EMBL GEMs Aneurinibacillus tyrosinisolvens LL 002: Exchange and demand reactions
Organism: Aneurinibacillus tyrosinisolvens LL 002
219 reactions.

Boundary reactions, extracellular space, both ways: (S)-Propane-1,2-diol; D-Glucose; H2O; 1,3-Propanediol; 2-Dehydro-D-gluconate; H+; 2 Hydroxymethyl phenol; 2-Phosphoglycolate; L-Leucine; 3'-AMP; 3'-cmp; 3'-GMP; 3-Methylbutanoic acid; L-alanine-D-glutamate-meso-2,6-diaminoheptanedioate; 3'-UMP; 4-Hydroxybenzaldehyde; L-Alanine; Chloride; L-alanine-D-glutamate-meso-2,6-diaminoheptanedioate-D-alanine; Dextrin; L-Arabinose; L Arabinitol; 4-Aminobutanoate; Acetoacetate; Acetaldehyde; Acetate; Choline; N-Acetylneuraminate; Phosphate; Riboflavin; Adenosine; Inosine; Ammonium; Adenine; Agmatine; 2-Oxoglutarate; L-Malate; D-Alanyl-D-alanine; D-Alanine; L-Glutamine; Glycine; L-Serine; L-Threonine; L-Arginine; Allantoin; AMP; Cys-Gly; Maltose; N-Acetyl-D-glucosamine(anhydrous)N-Acetylmuramic acid; D Arabinose; Fe3+; Arbutin; L-Lysine; Ornithine; L-Aspartate; L-Phenylalanine; Potassium; L-Proline; Beta-Alanine; Cellobiose; Methanol; Alpha Methyl D glucoside; Beta Methylglucoside; R R 2 3 Butanediol; Butanol; Butanesulfonate; Butanesulfonate; Butyrate (n-C4:0); Benzaldehyde; Benzoate; Calcium; 1,5-Diaminopentane; Magnesium; Mn2+; Co2+; Zinc; Succinate; Formate; Oxalate; CMP; CO2; L-Carnitine; Cytosine; Cu2+; Cu+; O2; L-Glutamate; Cytidine; Deoxyadenosine; DAMP; Decanoate (n-C10:0); DCMP; Deoxycytidine; DGMP; Deoxyguanosine; D-Lactate; Deoxyribose; D-Serine; DTMP; D-Galacturonate; Ethanesulfonate; Ethanesulfonate; Ethanol; H2; Fe2+; Folate; D-Fructose; Fumarate; D-Galactose; L-Galactonate; D-Galactonate; D-Galactarate; Galactitol; D-Glucosamine; Reduced glutathione; D Gluconate; D-Glucarate; D-Glucuronate; Glycerol 3-phosphate; D-Glyceraldehyde; Glycine betaine; Glycolate; Glycerol; GMP; Guanosine; Oxidized glutathione; Hydrogen peroxide; Guanine; Hydrogen sulfide; 3-hydroxycinnamic acid; Protoheme; Hexanesulfonate; L-Histidine; 4-Hydroxyphenylacetate; 3-(3-hydroxy-phenyl)propionate; Hydroquinone; Hypoxanthine; Taurine; Indole 3 acetaldehyde; L-Idonate; L-Isoleucine; IMP; Indole; Myo-Inositol; Isethionic acid; Isethionate; Lactose; L-Lactate; D-Malate; Maltoheptaose.
Boundary reactions, extracellular space, both ways: D-Mannose 1-phosphate; Mannotriose (beta-1,4); Two linked disacharide pentapeptide murein units (uncrosslinked, middle of chain); Two disacharide linked murein units, pentapeptide crosslinked tetrapeptide (A2pm->D-ala) (middle of chain); Two disacharide linked murein units, pentapeptide corsslinked tripeptide (A2pm->A2pm) (middle of chain); Three linked disacharide pentapeptide murein units (uncrosslinked, middle of chain); Three disacharide linked murein units (pentapeptide crosslinked tetrapeptide (A2pm->D-ala) tetrapeptide corsslinked tetrapeptide (A2pm->D-ala)) (middle of chain); Two disacharide linked murein units, tetrapeptide corsslinked tetrapeptide (A2pm->D-ala) (middle of chain); Three disacharide linked murein units (tetrapeptide crosslinked tetrapeptide (A2pm->D-ala) & tetrapeptide corsslinked tetrapeptide (A2pm->D-ala)) (middle of chain); Two linked disacharide pentapeptide and tetrapeptide murein units (uncrosslinked, middle of chain); Two linked disacharide tetrapeptide murein units (uncrosslinked, middle of chain); Two linked disacharide tetrapeptide and tripeptide murein units (uncrosslinked, middle of chain); Two linked disacharide pentapeptide and tripeptide murein units (uncrosslinked, middle of chain); Melibiose; Molybdate; Undecaprenyl-diphospho-N-acetylmuramoyl-(N-acetylglucosamine)-L-ala-D-glu-meso-2,6-diaminopimeloyl-D-ala-D-ala; Undecaprenyl diphosphate; Methanesulfonate; Nitrous oxide; Nitrogen; NMN; Nitrite; Nitrate; Uridine; Oxaloacetate; Undecaprenyl diphosphate galactose-rhamnose-mannose-abequose-acetyl; Octanoate (n-C8:0); L Ornithine; Orotate; Phthiocerol dimycocerosate A (Mtb); (R)-Pantothenate; Propionate (n-C3:0); Putrescine; P-methyltoluene; Pyruvate; Sulfate; Urate; L-Tryptophan; L-Tyrosine; L-Valine; Raffinose; Ribitol; Spermidine; Urea; D-Ribose; Salmochelin-S4; Salicin; D-Sorbitol; Shikimate; Sulfur; Sucrose; Sulfoacetate; Sulfoacetate; L-tartrate; Thiamin; Thymidine; Toluene; Trehalose; Undecaprenyl phosphate; UDP-D-glucuronate; Uracil; Xanthine; Xanthosine 5'-phosphate; Xanthosine.
Boundary reactions, cytosol, leaves the system: 2-Octaprenyl-6-hydroxyphenol; P-Cresol; 5'-deoxyribose; Bis-molybdopterin guanine dinucleotide; Siroheme.